GDP-L-fucose biosynthesis via de novo pathway in Hephaestia caeni

Class: Nucleotide-sugar biosynthesis. Proteins placed by automatic annotation (unreviewed entries).

Sub-pathway: GDP-L-fucose from GDP-alpha-D-mannose
Step 2 of 2: GDP-L-fucose synthase (EC 1.1.1.271). Genes: fcl (DFR49_4376, A0A397NGD5)
  GDP-beta-L-fucose + NADP(+) = GDP-4-dehydro-alpha-D-rhamnose + NADPH + H(+) [RHEA:18885]
